A0A0G2K5A4
Organism: Rattus norvegicus (translated from human by orthology)
Identifier: A0A0G2K5A4

Regulation collected from pathway and interaction resources:
Casp2 (Caspase-2) inhibits A0A0G2K5A4 [HPRD, HPRD-phos, SPIKE; PMID 10791974]
Casp3 (Caspase-3) acts on A0A0G2K5A4 [HPRD, HPRD-phos; PMID 10791974]
Casp7 acts on A0A0G2K5A4 [HPRD, HPRD-phos; PMID 10791974]
Map3k11 (Mitogen-activated protein kinase kinase kinase 11) activates A0A0G2K5A4 [SIGNOR; PMID 14734651]
Binding partners, no direction known: Golga7 [HPRD, Lit-BM-17; PMID 14522980]; Tsnax [HINT, HPRD; PMID 26496610, 33961781, 12036294]